A KEGG organism pathway
Organism: Mediterraneibacter gnavus (Prokaryotes > Bacteria > Clostridia > Mediterraneibacter)
The steps and any description are KEGG's general ones. This genome's genes are matched to them by orthology.

Reactions
* 1-Hydroxymethylnaphthalene => 1-Naphthaldehyde. 1-Hydroxymethylnaphthalene + NAD+ <=> 1-Naphthaldehyde + NADH + H+ (R06917, EC 1.1.1.1). Catalysed by acetaldehyde dehydrogenase / alcohol dehydrogenase: RGna_08150.
* (2-Naphthyl)methanol => 2-Naphthaldehyde. (2-Naphthyl)methanol + NAD+ <=> 2-Naphthaldehyde + NADH + H+ (R06927, EC 1.1.1.1). Catalysed by acetaldehyde dehydrogenase / alcohol dehydrogenase: RGna_08150.

Name of this pathway: Naphthalene degradation - Mediterraneibacter gnavus
KEGG pathway rgn00626
Class: Metabolism > Xenobiotics biodegradation and metabolism
